Clusters of the STRING functional association network
Organism: Glutamicibacter arilaitensis Re117

Mixed, incl. Cellular modified amino acid biosynthetic process, and Bacterial PH domain: dacB, AARI_RS00730, tilS, hpt, ftsH, folE, folP, folBK, AARI_RS00765, AARI_RS00770, AARI_RS00775, AARI_RS00780, panC, folC, panB, AARI_RS11495, panD
Mixed, incl. Pantothenate biosynthesis, and Bacterial PH domain: dacB, AARI_RS00730, tilS, hpt, ftsH, folE, AARI_RS00765, AARI_RS00770, AARI_RS00775, AARI_RS00780, panC, panB, panD
Mixed, incl. Bacterial PH domain, and GTP cyclohydrolase activity: ftsH, folE, AARI_RS00765, AARI_RS00770, AARI_RS00775, AARI_RS00780
Folate biosynthesis, and Tetrahydrofolylpolyglutamate synthase activity: folP, folBK, folC, AARI_RS11495
Mixed, incl. Riboflavin metabolism, and Elongator protein 3, MiaB family, Radical SAM: ribH, miaB, miaA, AARI_11060, AARI_RS19190, ribH-2, ribBA, ribE, ribD, pnucC, AARI_RS10700, fmt, def-3, AARI_RS10715, rlmN
Riboflavin metabolism, and NusB family: ribH, ribH-2, ribBA, ribE, ribD, pnucC, AARI_RS10700, fmt, def-3, AARI_RS10715
Riboflavin biosynthesis: ribH, ribH-2, ribBA, ribE, ribD
Elongator protein 3, MiaB family, Radical SAM, and AAA domain: miaB, miaA, AARI_11060, AARI_RS19190, rlmN
Mixed, incl. Coenzyme A metabolic process, and tRNA threonylcarbamoyladenosine modification: glmU, nagA, coaD, metK, coaBC, coaE, gcp, rimI, tsaB, tsaE, alr, mscL, coaA, glmS, acpS, glmM, AARI_RS14940
Mixed, incl. Coenzyme A metabolic process, and tRNA threonylcarbamoyladenosine modification: coaD, metK, coaBC, coaE, gcp, rimI, tsaB, tsaE, alr, mscL, coaA, acpS
Coenzyme A metabolic process, and Mechanosensitive ion channel activity: coaD, metK, coaBC, coaE, mscL, coaA
tRNA threonylcarbamoyladenosine modification, and Protein acylation: gcp, rimI, tsaB, tsaE, alr
Amino sugar metabolic process, and SIS domain: glmU, nagA, glmS, glmM, AARI_RS14940
Mixed, incl. Alpha/beta knot methyltransferases, and Pseudouridine synthase, RluC/RluD: rsmI, AARI_RS08785, AARI_RS08790, AARI_RS08795, AARI_RS09220, AARI_RS12000, AARI_RS12005
Mixed, incl. Cell division, and Penicillin binding: crgA, AARI_RS00480, pknB, AARI_RS00490, AARI_RS00495, ftsW, AARI_RS00505, AARI_RS00510, AARI_RS00515, AARI_RS01270, AARI_RS18360, AARI_RS18425, AARI_RS18470, AARI_RS04835, AARI_RS04840, AARI_RS04850, AARI_RS04855, AARI_RS19595, AARI_RS04865, AARI_RS04870, AARI_RS04950, AARI_RS18530, ftsE, ftsX, AARI_RS06700, murA, ddl, AARI_RS09740, AARI_RS09750, AARI_RS11235, AARI_RS11240, sepF, AARI_RS11250, ftsZ, AARI_RS11260, murC, murG, ftsW-2, murD, mraY, murF, murE, AARI_RS11300, AARI_RS18665, mraW, mraZ, AARI_RS11340, murB, AARI_RS13525, AARI_RS20310, murJ
Mixed, incl. Cell cycle, and Penicillin binding: crgA, AARI_RS01270, AARI_RS18360, AARI_RS18425, AARI_RS04950, ftsE, ftsX, AARI_RS06700, murA, ddl, AARI_RS09740, AARI_RS09750, AARI_RS11235, AARI_RS11240, sepF, AARI_RS11250, ftsZ, AARI_RS11260, murC, murG, ftsW-2, murD, mraY, murF, murE, AARI_RS11300, AARI_RS18665, mraW, mraZ, AARI_RS11340, murB, AARI_RS13525, AARI_RS20310
Mixed, incl. Cell shape, and Cytokinesis: crgA, murA, ddl, AARI_RS09740, AARI_RS09750, AARI_RS11235, AARI_RS11240, sepF, AARI_RS11250, ftsZ, AARI_RS11260, murC, murG, ftsW-2, murD, mraY, murF, murE, AARI_RS11300, AARI_RS18665, mraW, mraZ, murB
Cell shape: murA, ddl, AARI_RS11260, murC, murG, ftsW-2, murD, mraY, murF, murE, AARI_RS11300, murB
Mur ligase, central, and Glycosyl transferase family 4: murC, murG, murD, mraY, murF, murE
Septation, and DivIVA domain: crgA, AARI_RS11235, AARI_RS11240, sepF, ftsZ
Mixed, incl. NlpC/P60 family, and Transglycosylase SLT domain: AARI_RS01270, ftsE, ftsX, AARI_RS06700, AARI_RS11340, AARI_RS20310
Mixed, incl. Protein kinase domain, and SMAD/FHA domain superfamily: AARI_RS00480, pknB, AARI_RS00490, AARI_RS00495, ftsW, AARI_RS00505, AARI_RS00510, AARI_RS00515, AARI_RS18470, AARI_RS04835, AARI_RS04840, AARI_RS04850, AARI_RS04855, AARI_RS19595, AARI_RS04865, AARI_RS04870, AARI_RS18530, murJ
Mixed, incl. PASTA domain, and Cell cycle protein: pknB, AARI_RS00490, AARI_RS00495, ftsW, AARI_RS00505, AARI_RS00510
Protein serine kinase activity, and Protein phosphatase 2C family: AARI_RS04855, AARI_RS19595, AARI_RS04865, AARI_RS04870, AARI_RS18530
Mixed, incl. RelA/SpoT, and Ppx/GppA phosphatase: AARI_RS04225, AARI_RS19120, AARI_RS04240, AARI_RS04245, AARI_RS04250, ndh, AARI_RS08730, AARI_RS09500, AARI_RS12950, AARI_RS13365
Mixed, incl. Ppx/GppA phosphatase, and NAD metabolic process: AARI_RS19120, AARI_RS04240, AARI_RS04245, AARI_RS04250, ndh
Mixed, incl. Chromosome segregation, and RNA-binding S4 domain: AARI_11570, AARI_RS06400, AARI_RS19620, AARI_RS06405, ppnK, xerD, AARI_RS06435, AARI_RS06510, AARI_RS06515, scpA, scpB, AARI_RS06530, cmk, engA, AARI_RS06555, smc, AARI_17200, AARI_RS09400, mltG, ruvX, alaS, AARI_RS09440, AARI_RS09445, rarA, dtd, AARI_RS06385
Mixed, incl. Chromosome partition, and RNA-binding S4 domain: AARI_11570, AARI_RS06400, AARI_RS19620, AARI_RS06405, ppnK, xerD, AARI_RS06435, AARI_RS06510, AARI_RS06515, scpA, scpB, AARI_RS06530, cmk, engA, AARI_RS06555, smc, AARI_RS06385
Mixed, incl. Chromosome partition, and Ferrous iron transport protein B: AARI_RS06515, scpA, scpB, AARI_RS06530, cmk, engA, smc
Mixed, incl. HAD-hyrolase-like, and NAD metabolic process: AARI_11570, AARI_RS06400, AARI_RS19620, AARI_RS06405, ppnK
Mixed, incl. RNA 5-end processing, and alanyl-tRNA aminoacylation: mltG, ruvX, alaS, AARI_RS09440, AARI_RS09445
Mixed, incl. Transglycosylase-like domain, and rRNA (adenine) methyltransferase activity: AARI_RS04475, AARI_RS20260, ksgA, ispE, AARI_07920, AARI_RS04505
Mixed, incl. Ribosomal large subunit binding, and YqgF/RNase H-like domain: AARI_RS12265, AARI_RS14265, AARI_RS14270, AARI_RS14275, AARI_RS14280, AARI_RS14285
Mixed, incl. Protein initiator methionine removal, and Clp, repeat (R) domain: AARI_RS05330, AARI_RS05335, map, AARI_RS12060, AARI_RS12065, AARI_RS20095
